Carbohydrate-active enzymes of one genome, by CAZy family (locus or protein name [GenBank protein]).
Glycoside Hydrolases (GH) in 45 proteins; GlycosylTransferases (GT) in 30 proteins; Polysaccharide Lyases (PL) in 4 proteins; Carbohydrate Esterases (CE) in 2 proteins; Auxiliary Activitys (AA) in 1 proteins; Carbohydrate-Binding Modules (CBM) in 15 proteins

GH1 (1): SJ2017_1455 [ARD21778.1]
GH3 (2): SJ2017_1445 [ARD21769.1]; SJ2017_2507 [ARD22797.1]
GH9 (1): SJ2017_3472 [ARD23721.1]
GH10 (2): SJ2017_4158 [ARD24385.1]; SJ2017_2021 [ARD22319.1]
GH10+CBM22+CBM22+CBM22+CBM22 (1): SJ2017_2022 [ARD22320.1]
GH11 (1): SJ2017_0830 [ARD21162.1]
GH13 (5): SJ2017_0125 [ARD20474.1]; SJ2017_2218 [ARD22511.1]; SJ2017_2215 [ARD22508.1]; SJ2017_0919 [ARD21250.1]; SJ2017_2219 [ARD22512.1]
GH16 (3): SJ2017_1460 [ARD21779.1]; SJ2017_1922 [ARD22224.1]; SJ2017_3891 [ARD24120.1]
GH16+CBM13 (1): SJ2017_2075 [ARD22373.1]
GH20 (1): SJ2017_1290 [ARD21615.1]
GH23 (3): SJ2017_1637 [ARD21950.1]; SJ2017_0113 [ARD20462.1]; SJ2017_3016 [ARD23293.1]
GH23+CBM50+CBM50+CBM50 (1): SJ2017_1821 [ARD22129.1]
GH43 (1): SJ2017_2013 [ARD22311.1]
GH43+CBM91 (1): SJ2017_1814 [ARD22122.1]
GH50 (3): SJ2017_2072 [ARD22370.1]; SJ2017_1907 [ARD22210.1]; SJ2017_1905 [ARD22208.1]
GH73 (1): SJ2017_2951 [ARD23229.1]
GH77 (1): SJ2017_2161 [ARD22459.1]
GH82 (2): SJ2017_0546 [ARD20884.1]; SJ2017_1924 [ARD22226.1]
GH94 (1): SJ2017_1303 [ARD21627.1]
GH97 (1): SJ2017_2224 [ARD22517.1]
GH103 (3): SJ2017_2264 [ARD22554.1]; SJ2017_1002 [ARD21333.1]; SJ2017_2355 [ARD22645.1]
GH117 (1): SJ2017_2069 [ARD22367.1]
GHnc (5): SJ2017_2047 [ARD22345.1]; SJ2017_3080 [ARD23351.1]; SJ2017_1565 [ARD21882.1]; SJ2017_1001 [ARD21332.1]; SJ2017_1784 [ARD22095.1]
GT1 (1): SJ2017_3731 [ARD23972.1]
GT2 (5): SJ2017_0978 [ARD21309.1]; SJ2017_0328 [ARD20674.1]; SJ2017_2387 [ARD22677.1]; SJ2017_1425 [ARD21749.1]; SJ2017_2391 [ARD22681.1]
GT4 (5): SJ2017_3691 [ARD23934.1]; SJ2017_1342 [ARD21666.1]; SJ2017_0982 [ARD21313.1]; SJ2017_0064 [ARD20413.1]; SJ2017_2388 [ARD22678.1]
GT5 (1): SJ2017_2156 [ARD22454.1]
GT9 (2): SJ2017_0058 [ARD20407.1]; SJ2017_0490 (fragment) [ARD20828.1]
GT19 (1): SJ2017_1414 [ARD21738.1]
GT25 (1): SJ2017_0063 [ARD20412.1]
GT26 (2): SJ2017_2385 [ARD22675.1]; SJ2017_1424 [ARD21748.1]
GT28 (1): SJ2017_0389 [ARD20735.1]
GT30 (1): SJ2017_0056 [ARD20405.1]
GT35 (1): SJ2017_2158 [ARD22456.1]
GT51 (2): SJ2017_3947 [ARD24176.1]; SJ2017_3522 [ARD23771.1]
GT81 (1): SJ2017_0124 [ARD20473.1]
GT104 (1): SJ2017_1983 [ARD22284.1]
GT119 (2): SJ2017_0388 [ARD20734.1]; SJ2017_1003 [ARD21334.1]
GTnc (3): SJ2017_1336 [ARD21660.1]; SJ2017_1338 [ARD21662.1]; SJ2017_2984 [ARD23261.1]
PL6 (1): SJ2017_1080 [ARD21411.1]
PL7 (1): SJ2017_3843 [ARD24077.1]
PL17 (1): SJ2017_1079 [ARD21410.1]
CE9 (1): SJ2017_1294 [ARD21618.1]
CE11 (1): SJ2017_0394 (fragment) [ARD20740.1]
AA10+CBM5 (1): SJ2017_0544 [ARD20882.1]
CBM16+CBM32+PL7 (1): SJ2017_0947 [ARD21278.1]
CBM41+CBM48+GH13 (1): SJ2017_3068 [ARD23341.1]
CBM48+GH13 (2): SJ2017_2160 [ARD22458.1]; SJ2017_2159 [ARD22457.1]
CBM50 (3): SJ2017_3571 [ARD23820.1]; SJ2017_0027 [ARD20376.1]; SJ2017_3100 [ARD23369.1]
CBMnc (1): SJ2017_1302 [ARD21626.1]

The entry described above is Shewanella japonica KCTC 22435.